Organism: Glaciihabitans tibetensis. Proteins placed by automatic annotation (unreviewed entries).

Sub-pathway: malonyl-CoA from acetyl-CoA
Step 1 of 1: acetyl-CoA carboxytransferase (EC 2.1.3.15). Genes: accD (B0I08_101703, A0A2T0VK05)
  N(6)-carboxybiotinyl-L-lysyl-[protein] + acetyl-CoA = N(6)-biotinyl-L-lysyl-[protein] + malonyl-CoA [RHEA:54728]

Pathway: malonyl-CoA biosynthesis (lipid metabolism) in Glaciihabitans tibetensis.
